A KEGG organism pathway
Organism: Chromohalobacter canadensis (Prokaryotes > Bacteria > other Gammaproteobacteria > Chromohalobacter)
Derived from the reference map by orthology, which does not show that the pathway is active here.
Only part of this genome's gene assignments is listed here.

## Reactions
- di-trans,poly-cis-Undecaprenyl diphosphate => di-trans,poly-cis-Undecaprenyl phosphate. di-trans,poly-cis-Undecaprenyl diphosphate + H2O <=> di-trans,poly-cis-Undecaprenyl phosphate + Orthophosphate (R05627, EC 3.6.1.27). Catalysed by undecaprenyl-diphosphatase: SR908_11755; undecaprenyl-diphosphatase: SR908_16665.

Name of this pathway: Teichoic acid biosynthesis - Chromohalobacter canadensis
KEGG pathway ccag00552
Class: Metabolism > Glycan biosynthesis and metabolism

Teichoic acids (TAs) are a class of cell surface glycopolymers found in the cell wall of Gram-positive bacteria. They are anionic polymers consisting of glycerol phosphate (GroP) or ribitol phosphate (RboP) repeat units linked by phosphodiester bonds. There are two types of teichoic acids: wall teichoic acid (WTA), which is attached to peptidoglycan by a disaccharide linkage unit, and lipoteichoic acid (LTA), which is attached to the plasma membrane by the Glc-DAG anchor. The repat units of both WTA and LTA may further be modified by glycosyl residues and/or D-alanine esters, generating structural variations.
